Organism: Mariniplasma anaerobium. Proteins placed by automatic annotation (unreviewed entries).

Member: tRNA (guanine(46)-N(7))-methyltransferase (EC 2.1.1.33). Genes: trmB (MPAN_009370, A0A7U9TLB8)
  guanosine(46) in tRNA + S-adenosyl-L-methionine = N(7)-methylguanosine(46) in tRNA + S-adenosyl-L-homocysteine [RHEA:42708]

Pathway: N(7)-methylguanine-tRNA biosynthesis (trna modification) in Mariniplasma anaerobium.
